AGORA2 Mycoplasma pneumoniae M129 B7: Pentose phosphate pathway
Organism: Mycoplasma pneumoniae M129 B7
9 reactions and 10 genes.
Reactions are grouped by the subsystem they have in other AGORA2 strains.

1. 2-Deoxy-D-ribose-5-phosphate acetaldehyde-lyase, EC 4.1.2.4
   2-deoxy-D-ribose 5-phosphate(2-) ⇌ Acetaldehyde + Glyceraldehyde 3-phosphate  (cytoplasm)
   Genes: C985_RS00355

2. Transaldolase, EC 2.2.1.2
   Glyceraldehyde 3-phosphate + Sedoheptulose 7-phosphate ⇌ D-Erythrose 4-phosphate + D-Fructose 6-phosphate  (cytoplasm)

3. Sedoheptulose 1,7-bisphosphate D-glyceraldehyde-3-phosphate-lyase, EC 4.1.2.13
   Sedoheptulose 1,7-bisphosphate ⇌ Dihydroxyacetone phosphate + D-Erythrose 4-phosphate  (cytoplasm)
   Genes: C985_RS00140

4. Transketolase, EC 2.2.1.1
   D-Erythrose 4-phosphate + D-xylulose 5-phosphate(2-) ⇌ D-Fructose 6-phosphate + Glyceraldehyde 3-phosphate  (cytoplasm)
   Genes: 1238993.3.92_42.peg

5. Transketolase, EC 2.2.1.1
   alpha-D-Ribose 5-phosphate + D-xylulose 5-phosphate(2-) ⇌ Glyceraldehyde 3-phosphate + Sedoheptulose 7-phosphate  (cytoplasm)
   Genes: 1238993.3.92_42.peg

6. ATPSedoheptulose 7-phosphate 1-phosphotransferase, EC 2.7.1.11
   ATP + Sedoheptulose 7-phosphate → ADP + H+ + Sedoheptulose 1,7-bisphosphate  (cytoplasm)
   Genes: C985_RS01700 or C985_RS02215

7. Phosphoribosylpyrophosphate Synthetase, EC 2.7.6.1
   ATP + alpha-D-Ribose 5-phosphate ⇌ AMP + H+ + 5-Phospho-alpha-D-ribose 1-diphosphate  (cytoplasm)
   Genes: WP_015344868.1 or C985_RS00405

8. Ribose-5-Phosphate Isomerase, EC 5.3.1.6
   alpha-D-Ribose 5-phosphate ⇌ D-ribulose 5-phosphate(2-)  (cytoplasm)
   Genes: 1238993.3.686_40.peg

9. Ribulose 5-Phosphate 3-Epimerase, EC 5.1.3.1
   D-ribulose 5-phosphate(2-) ⇌ D-xylulose 5-phosphate(2-)  (cytoplasm)
   Genes: EXC43_RS02540 [WP_010874608.1] or C985_RS01415

Genes: C985_RS00355, C985_RS00140, C985_RS01700, C985_RS02215, WP_015344868.1, C985_RS00405, EXC43_RS02540, C985_RS01415, 1238993.3.686_40.peg, 1238993.3.92_42.peg